Glyoxylate and dicarboxylate metabolism in Pyrobaculum oguniense (strain DSM 13380 / JCM 10595 / TE7)
Subsystem of Path2Models BMID000000142021, a genome-scale metabolic model of Pyrobaculum oguniense (strain DSM 13380 / JCM 10595 / TE7). It holds 17 reactions and 24 genes.
The model assigns no subsystems; reactions are grouped by the KEGG pathway of their KEGG reaction, so a group may be only a fragment of its pathway. Arrows are two-way because the pipeline did not curate directions.

- H2O + cis-aconitate(3-) <-> isocitrate(3-) in the intracellular. isocitrate hydro-lyase (cis-aconitate-forming) (EC 4.2.1.3), encoded by Pogu_1732.
- isocitrate(3-) <-> succinate(2-) + glyoxylate in the intracellular. isocitrate glyoxylate-lyase (succinate-forming) (EC 4.1.3.1), encoded by Pogu_1657.
- H2O + acetyl-CoA(4-) + glyoxylate <-> H(+) + CoA + (S)-malate in the intracellular. acetyl-CoA:glyoxylate C-acetyltransferase (thioester-hydrolysing, carboxymethyl-forming) (EC 2.3.3.9, 4.1.3.2), encoded by Pogu_1860.
- H(+) + NADH(2-) + oxaloacetate <-> NAD(+) + (S)-malate in the intracellular. (S)-malate:NAD+ oxidoreductase (EC 1.1.1.299, 1.1.1.37, 1.1.1.38), encoded by Pogu_0643.
- formate + NAD(+) <-> NADH(2-) + CO(2) in the intracellular. Formate:NAD+ oxidoreductase (EC 1.2.1.2), encoded by Pogu_1400 or Pogu_1401 or Pogu_1402.
- H(+) + NADH(2-) + glyoxylate <-> glycolate + NAD(+) in the intracellular. Glycolate:NAD+ oxidoreductase (EC 1.1.1.26, 1.1.1.29, 1.1.1.79), encoded by Pogu_1856 or Pogu_1857.
- hydrogen peroxide + glyoxylate <-> glycolate + dioxygen in the intracellular. Glycolate:oxygen 2-oxidoreductase (EC 1.1.3.-, 1.1.3.15), encoded by Pogu_1856 or Pogu_1857.
- H2O + 2-phosphonatoglycolate(3-) <-> glycolate + phosphate in the intracellular. 2-Phosphoglycolate phosphohydrolase (EC 3.1.3.18), encoded by Pogu_1791.
- H(+) + NADPH + glyoxylate <-> glycolate + NADP(+) in the intracellular. glycolate:NADP+ oxidoreductase (EC 1.1.1.26, 1.1.1.79), encoded by Pogu_1856 or Pogu_1857.
- AH2 + glyoxylate <-> glycolate + an oxidized electron acceptor in the intracellular. glycolate:acceptor 2-oxidoreductase (EC 1.1.99.14), encoded by Pogu_1856 or Pogu_1857.
- L-serine + glyoxylate <-> glycine + 3-hydroxypyruvate in the intracellular. L-Serine:glyoxylate aminotransferase (EC 2.6.1.45), encoded by Pogu_2442.
- (6R)-5,10-methylenetetrahydrofolate + H2O + glycine <-> L-serine + (6S)-5,6,7,8-tetrahydrofolate in the intracellular. 5,10-Methylenetetrahydrofolate:glycine hydroxymethyltransferase (EC 2.1.2.1), encoded by Pogu_2442.
- H2O + cis-aconitate(3-) <-> citrate in the intracellular. citrate hydro-lyase (cis-aconitate-forming) (EC 4.2.1.3, 4.2.1.4), encoded by Pogu_1732.
- H2O + acetyl-CoA(4-) + oxaloacetate <-> H(+) + CoA + citrate in the intracellular. acetyl-CoA:oxaloacetate C-acetyltransferase (thioester-hydrolysing) (EC 2.3.3.1, 2.3.3.3, 4.1.3.7), encoded by Pogu_1250 or Pogu_2629.
- CoA + acetoacetyl-CoA(4-) <-> 2 acetyl-CoA(4-) in the intracellular. Acetyl-CoA:acetyl-CoA C-acetyltransferase (EC 2.3.1.16, 2.3.1.9), encoded by Pogu_1207 or Pogu_1346 or Pogu_1904 or Pogu_1982 or Pogu_1983 or Pogu_1986 or Pogu_2093 or Pogu_2672 or Pogu_2674.
- H(+) + L-glutamine zwitterion + ADP + phosphate <-> NH4(+) + ATP + L-glutamate in the intracellular. L-Glutamate:ammonia ligase (ADP-forming) (EC 6.3.1.2), encoded by Pogu_1175.
- H2O + crotonoyl-CoA(4-) <-> (R)-3-hydroxybutanoyl-CoA(4-) in the intracellular. (3R)-3-Hydroxybutanoyl-CoA hydro-lyase (EC 1.1.1.36, 4.2.1.55), encoded by Pogu_2677.

Genes: Pogu_1732, Pogu_1250, Pogu_2629, Pogu_0643, Pogu_1207, Pogu_1346, Pogu_1904, Pogu_1982, Pogu_1983, Pogu_1986, Pogu_2093, Pogu_2672, Pogu_2674, Pogu_1175, Pogu_2442, Pogu_1860, Pogu_1657, Pogu_1856, Pogu_1857, Pogu_1400, Pogu_1401, Pogu_1402, Pogu_1791, Pogu_2677